Organism: Desulfonatronospira thiodismutans ASO3-1. Proteins placed by automatic annotation (unreviewed entries).

Sub-pathway: D-glycero-alpha-D-manno-heptose 7-phosphate and D-glycero-beta-D-manno-heptose 7-phosphate from sedoheptulose 7-phosphate
Step 1 of 1: D-sedoheptulose-7-phosphate isomerase (EC 5.3.1.28). Genes: gmhA (Dthio_PD2063, D6SPL5)
  2 D-sedoheptulose 7-phosphate = D-glycero-alpha-D-manno-heptose 7-phosphate + D-glycero-beta-D-manno-heptose 7-phosphate [RHEA:27489]

Pathway: D-glycero-D-manno-heptose 7-phosphate biosynthesis (carbohydrate biosynthesis) in Desulfonatronospira thiodismutans ASO3-1.
